Organism: Homo sapiens

Components:
ASPHD2 (Aspartate beta-hydroxylase domain-containing protein 2, UniProt Q6ICH7)
MAMDC4 (Apical endosomal glycoprotein, UniProt Q6UXC1)
ADAM2 (Disintegrin and metalloproteinase domain-containing protein 2, UniProt Q99965)

hu.MAP: huMAP3_12479.1
Evidence: machine learning method evidence used in automatic assertion (ECO:0008004)

Complex: Predicted complex ADAM2-ASPHD2-MAMDC4
Complex Portal accession: CPX-19436